Organism: Neogale vison. Proteins placed by automatic annotation (unreviewed entries).

Sub-pathway: S-adenosyl-L-methionine from L-methionine
Step 1 of 1: methionine adenosyltransferase (EC 2.5.1.6). Genes: MAT2A (A0A8C7BH05), MAT1A (A0A8C7EK31)
  L-methionine + ATP + H2O = S-adenosyl-L-methionine + phosphate + diphosphate [RHEA:21080]

Not placed at a step:
Other members. Genes: MAT2B (U6CS41), E9PBA7 (U6CYF3), ENSNVIG00000006078.1 (A0A8C7AKU1)

Pathway: S-adenosyl-L-methionine biosynthesis (amino-acid biosynthesis) in Neogale vison.
